Organism: Brassica napus
Source: MapMan bin assignment (PLAZA 5.0)

Genes assigned to this bin (6):
A03p18380, A04p25420, A05p12580, C03p21450, C04p16450, C04p62560

MapMan bin: Cellular respiration > oxidative phosphorylation > ATP synthase complex > peripheral MF1 subcomplex > subunit gamma
Identifier: 2.4.6.2.3
Parent bin: Cellular respiration > oxidative phosphorylation > ATP synthase complex > peripheral MF1 subcomplex
